One subsystem of Nitrospiraceae bacterium isolate NOB02 (Dengtongchu/Genome-metabolic-model), a genome-scale metabolic model of Nitrospiraceae bacterium: 3 reactions and 1 gene.
The model file names no subsystems; reactions are grouped by the subsystem or pathway that their identifiers have in BiGG, VMH, KEGG or MetaCyc, so a group may be only a fragment of its pathway.

1. Cellulose synthase  UDP forming
   H2O [cytosol] + 4 UDPglucose [cytosol] → Cellulose (n=4 repeating units) [periplasm] + 4 H+ [cytosol] + 4 UDP [cytosol]
   Genes: MEX5280741_1

2. Endo 1 4 D glucanase cellolose
   Cellulose (n=4 repeating units) + H2O → 2 Cellobiose  (periplasm)

3. Beta glucosidase  periplasmic
   Cellobiose + H2O → 2 D-Glucose  (periplasm)

Subsystem: Cell Envelope Biosynthesis, Cellulose Metabolism